Organism: Vibrio gigantis. Proteins placed by automatic annotation (unreviewed entries).

Other members. Genes: efp (F4W18_23830, A0A5M9N703)

Pathway: polypeptide chain elongation (protein biosynthesis) in Vibrio gigantis.
